Organism: Peptoniphilus duerdenii ATCC BAA-1640. Proteins placed by automatic annotation (unreviewed entries).

Sub-pathway: UMP from uracil
Step 1 of 1: uracil phosphoribosyltransferase (EC 2.4.2.9). Genes: upp (HMPREF9225_0058, E0NIR9)
  UMP + diphosphate = 5-phospho-alpha-D-ribose 1-diphosphate + uracil [RHEA:13017]

Sub-pathway: UMP from uridine
Step 1 of 1: uridine/cytidine kinase (EC 2.7.1.48). Genes: udk (HMPREF9225_1740, E0NNK1)
  cytidine + ATP = CMP + ADP + H(+) [RHEA:24674]
  uridine + ATP = UMP + ADP + H(+) [RHEA:16825]

Pathway: UMP biosynthesis via salvage pathway (pyrimidine metabolism) in Peptoniphilus duerdenii ATCC BAA-1640.
